Valine, leucine and isoleucine degradation in Paenibacillus darwinianus Br
Subsystem of EMBL GEMs Paenibacillus darwinianus Br, a genome-scale metabolic model of Paenibacillus darwinianus Br. It holds 7 reactions and 6 genes.
The model file names no subsystems; reactions are grouped by the subsystem or pathway that their identifiers have in BiGG, VMH, KEGG or MetaCyc, so a group may be only a fragment of its pathway.

reaction | equation | compartment | EC | gene rule | PMID
ECOAH12: 3-hydroxyacyl-CoA dehydratase (3-hydroxyisobutyryl-CoA) (mitochondria) | H2O + 2-Methylprop-2-enoyl-CoA -> (S)-3-Hydroxyisobutyryl-CoA | cytosol | 4.2.1.17 | - | -
ECOAH9ir: 2 Methylprop 2 enoyl CoA  2 Methylbut 2 enoyl CoA | H2O + Trans-2-Methylbut-2-enoyl-CoA <-> (S)-3-Hydroxy-2-methylbutyryl-CoA | cytosol | 4.2.1.17 | - | -
HACD9: 3 hydroxyacyl CoA dehydrogenase  2 Methylacetoacetyl CoA | NAD+ + (S)-3-Hydroxy-2-methylbutyryl-CoA <-> H+ + NADH + 2-Methyl-3-acetoacetyl-CoA | cytosol | 1.1.1.35 | WP_036667290.1 | -
MACCOAT: 2-Methylacetyl-CoA thiolase | CoA + 2-Methyl-3-acetoacetyl-CoA -> Acetyl-CoA + Propanoyl-CoA | cytosol | 2.3.1.9 | WP_036580714.1 | -
OIVD1r: 2-oxoisovalerate dehydrogenase (acylating; 4-methyl-2-oxopentaoate) | 4-Methyl-2-oxopentanoate + CoA + NAD+ -> CO2 + NADH + Isovaleryl-CoA | cytosol | 1.2.1.25 | WP_036585117.1 and WP_036585119.1 and WP_036585121.1 and WP_036585122.1 | -
OIVD2: 2-oxoisovalerate dehydrogenase (acylating; 3-methyl-2-oxobutanoate) | 3-Methyl-2-oxobutanoate + CoA + NAD+ -> CO2 + NADH + Isobutyryl-CoA | cytosol | 1.2.1.25 | WP_036585117.1 and WP_036585119.1 and WP_036585121.1 and WP_036585122.1 | -
OIVD3: 2-oxoisovalerate dehydrogenase (acylating; 3-methyl-2-oxopentanoate) | (S)-3-Methyl-2-oxopentanoate + CoA + NAD+ -> CO2 + NADH + 2-Methylbutanoyl-CoA | cytosol | 1.2.1.25 | WP_036585117.1 and WP_036585119.1 and WP_036585121.1 and WP_036585122.1 | -